Organism: Vanilla planifolia
Source: MapMan bin assignment (PLAZA 5.0)

Genes assigned to this bin (14):
HPP92_021823, HPP92_027449, HPP92_006823, HPP92_000580, HPP92_024570, HPP92_000378, HPP92_002852, HPP92_025028, HPP92_003070, HPP92_024046, HPP92_024571, HPP92_006828, HPP92_013767, HPP92_003209

MapMan bin: RNA biosynthesis > transcriptional regulation > transcription factor (TUB)
Identifier: 15.5.21
Parent bin: RNA biosynthesis > transcriptional regulation
